Pathway: Steroid degradation - Gimibacter soli
KEGG pathway gso00984
Organism: Gimibacter soli (Prokaryotes > Bacteria > Alphaproteobacteria > Gimibacter)
The steps and any description are KEGG's general ones. This genome's genes are matched to them by orthology.
Class: Metabolism > Xenobiotics biodegradation and metabolism

[Reactions]
- 3-[(3aS,4S,7aS)-7a-Methyl-1,5-dioxo-octahydro-1H-inden-4-yl]propanoate => 3-[(3aS,4S,7aS)-7a-Methyl-1,5-dioxo-octahydro-1H-inden-4-yl]propanoyl-CoA. ATP + 3-[(3aS,4S,7aS)-7a-Methyl-1,5-dioxo-octahydro-1H-inden-4-yl]propanoate + CoA <=> AMP + Diphosphate + 3-[(3aS,4S,7aS)-7a-Methyl-1,5-dioxo-octahydro-1H-inden-4-yl]propanoyl-CoA (R10769, EC 6.2.1.41). Catalysed by HIP---CoA ligase: PH603_03620.
- 3-[(3aS,4S,5R,7aS)-5-Hydroxy-7a-methyl-1-oxooctahydro-1H-inden-4-yl]-3-oxopropanoyl-CoA => Acetyl-CoA + (3aS,4S,5R,7aS)-5-Hydroxy-7a-methyl-1-oxooctahydro-1H-indene-4-carboxyl-CoA. 3-[(3aS,4S,5R,7aS)-5-Hydroxy-7a-methyl-1-oxooctahydro-1H-inden-4-yl]-3-oxopropanoyl-CoA + CoA <=> (3aS,4S,5R,7aS)-5-Hydroxy-7a-methyl-1-oxooctahydro-1H-indene-4-carboxyl-CoA + Acetyl-CoA (R13479, EC 2.3.1.16). Catalysed by acetyl-CoA acyltransferase: PH603_08915.
- 9-Carboxy-6-methyl-3,7-dioxononanoyl-CoA => Acetyl-CoA + 7-Carboxy-4-methyl-5-oxoheptanoyl-CoA. 9-Carboxy-6-methyl-3,7-dioxononanoyl-CoA + CoA <=> 7-Carboxy-4-methyl-5-oxoheptanoyl-CoA + Acetyl-CoA (R13483, EC 2.3.1.16). Catalysed by acetyl-CoA acyltransferase: PH603_08915.
- (25R)-3-Oxocholest-4-en-26-oyl-CoA <=> (25S)-3-Oxocholest-4-en-26-oyl-CoA (R13462, EC 5.1.99.4). Catalysed by alpha-methylacyl-CoA racemase: PH603_14240.
- 3,24-Dioxocholest-4-en-26-oyl-CoA => Propanoyl-CoA + 3-Oxochol-4-en-24-oyl-CoA. 3,24-Dioxocholest-4-en-26-oyl-CoA + CoA <=> 3-Oxochol-4-en-24-oyl-CoA + Propanoyl-CoA (R13467, EC 2.3.1.16). Catalysed by acetyl-CoA acyltransferase: PH603_08915.
- 3,22-Dioxochol-4-en-24-oyl-CoA => Acetyl-CoA + 3-Oxopregnene-20-carboxyl-CoA. 3,22-Dioxochol-4-en-24-oyl-CoA + CoA <=> 3-Oxopregnene-20-carboxyl-CoA + Acetyl-CoA (R13471, EC 2.3.1.16). Catalysed by acetyl-CoA acyltransferase: PH603_08915.
